Organism: Gluconacetobacter tumulicola. Proteins placed by automatic annotation (unreviewed entries).

Other members. Genes: HLH29_01970 (A0A7W4P8G4)

Pathway: glycosylphosphatidylinositol-anchor biosynthesis (glycolipid biosynthesis) in Gluconacetobacter tumulicola.
